Arachidonic acid metabolism - Osmerus eperlanus (European smelt)
KEGG pathway oep00590
Organism: Osmerus eperlanus (European smelt) (Eukaryotes > Animals > Fishes > other Teleostei)
Projected from a reference pathway through KEGG orthologs, so not all of it need apply to this organism.
Class: Metabolism > Lipid metabolism

[Reactions]
* Phosphatidylcholine <=> Arachidonate. Phosphatidylcholine + H2O <=> 1-Acyl-sn-glycero-3-phosphocholine + Arachidonate (R01317, EC 3.1.1.4). Catalysed by secretory phospholipase A2: 134008462, 134012137, 134015408, proca1 (134028827); phospholipase B1, membrane-associated: si:dkey-177p2.18 (134024766), 134025153, 134026648, 134026826; cytosolic phospholipase A2: 134008055, pla2g4ab (134013098), 134022212; calcium-independent phospholipase A2: pla2g6 (134016413); HRAS-like suppressor 3: 134032202, 134040021.
* Arachidonate => Prostaglandin G2. Arachidonate + 2 Oxygen <=> Prostaglandin G2 (R01590, EC 1.14.99.1). Catalysed by prostaglandin-endoperoxide synthase 1: ptgs1 (134012027), pdcl (134033864); prostaglandin-endoperoxide synthase 2: ptgs2b (134013101), ptgs2a (134036613).
* Prostaglandin G2 => Prostaglandin H2. Prostaglandin H2 + Acceptor + H2O <=> Prostaglandin G2 + Reduced acceptor (R00073, EC 1.14.99.1). Catalysed by prostaglandin-endoperoxide synthase 1: ptgs1, pdcl; prostaglandin-endoperoxide synthase 2: ptgs2b, ptgs2a.
* Prostaglandin F2alpha => 15-Keto-prostaglandin F2alpha. Prostaglandin F2alpha + NAD+ <=> 15-Keto-prostaglandin F2alpha + NADH + H+ (R02683, EC 1.1.1.141). Catalysed by 15-hydroxyprostaglandin dehydrogenase (NAD): zgc:56585 (134013764), hpgd (134033605).
* Prostaglandin H2 <=> Prostaglandin E2 (R02265, EC 5.3.99.3). Catalysed by microsomal prostaglandin-E synthase 2: ptgesl (134015071); microsomal prostaglandin-E synthase 1: ptges (134034204); cytosolic prostaglandin-E synthase: ptges3a (134018544), ptges3b (134018918).
* Prostaglandin E2 => (5Z,13E)-11alpha-Hydroxy-9,15-dioxoprost-5,13-dienoate. Prostaglandin E2 + NAD+ <=> (5Z,13E)-11alpha-Hydroxy-9,15-dioxoprost-5,13-dienoate + NADH + H+ (R02580, EC 1.1.1.141). Catalysed by 15-hydroxyprostaglandin dehydrogenase (NAD): zgc:56585, hpgd.
* (5Z,13E)-11alpha-Hydroxy-9,15-dioxoprost-5,13-dienoate => (5Z)-11alpha-Hydroxy-9,15-dioxoprostanoate. (5Z)-11alpha-Hydroxy-9,15-dioxoprostanoate + NAD+ <=> (5Z,13E)-11alpha-Hydroxy-9,15-dioxoprost-5,13-dienoate + NADH + H+ (R04556, EC 1.3.1.48). Catalysed by prostaglandin reductase 3: 134016844; prostaglandin reductase 2: ptgr2 (134026856).
* (5Z,13E)-11alpha-Hydroxy-9,15-dioxoprost-5,13-dienoate => (5Z)-11alpha-Hydroxy-9,15-dioxoprostanoate. (5Z)-11alpha-Hydroxy-9,15-dioxoprostanoate + NADP+ <=> (5Z,13E)-11alpha-Hydroxy-9,15-dioxoprost-5,13-dienoate + NADPH + H+ (R04557, EC 1.3.1.48). Catalysed by prostaglandin reductase 3: 134016844; prostaglandin reductase 2: ptgr2.
* Prostaglandin H2 <=> Prostaglandin D2 (R02266, EC 5.3.99.2). Catalysed by prostaglandin-H2 D-isomerase: zgc:153704 (134013840), 134035225; prostaglandin-H2 D-isomerase / glutathione transferase: 134016467.
* Prostaglandin H2 <=> Prostaglandin I2 (R02267, EC 5.3.99.4). Catalysed by prostacyclin synthase: ptgis (134025996), 134028925.
* Prostaglandin H2 <=> Thromboxane A2 (R02268, EC 5.3.99.5). Catalysed by thromboxane-A synthase: tbxas1 (134021597).
* Prostaglandin H2 => Prostaglandin F2alpha. Thioredoxin + Prostaglandin H2 <=> Thioredoxin disulfide + Prostaglandin F2alpha (R09506, EC 1.11.1.20). Catalysed by prostamide/prostaglandin F2alpha synthase: prxl2b (134020742).
* Arachidonate => 15(S)-HPETE. Arachidonate + Oxygen <=> 15(S)-HPETE (R01593, EC 1.13.11.33). Catalysed by arachidonate 15-lipoxygenase (second type) / 8-lipoxygenase (S-type): 134038610.
* 15(S)-HPETE => (15S)-15-Hydroxy-5,8,11-cis-13-trans-eicosatetraenoate. 2 Glutathione + 15(S)-HPETE <=> Glutathione disulfide + (15S)-15-Hydroxy-5,8,11-cis-13-trans-eicosatetraenoate + H2O (R07035, EC 1.11.1.12). Catalysed by phospholipid-hydroperoxide glutathione peroxidase: gpx4a (134010936), 134036191.
* 15(S)-HPETE <=> 15H-11,12-EETA (R07042, EC 1.14.14.1). Catalysed by cytochrome P450 family 2 subfamily J: 134012807.
* 15H-11,12-EETA => 11,12,15-THETA. 15H-11,12-EETA + H2O <=> 11,12,15-THETA (R07044, EC 1.14.14.1). Catalysed by cytochrome P450 family 2 subfamily J: 134012807.
* 15(S)-HPETE <=> 11H-14,15-EETA (R07043, EC 1.14.14.1). Catalysed by cytochrome P450 family 2 subfamily J: 134012807.
* 11H-14,15-EETA => 11,14,15-THETA. 11H-14,15-EETA + H2O <=> 11,14,15-THETA (R07045, EC 1.14.14.1). Catalysed by cytochrome P450 family 2 subfamily J: 134012807.
* Arachidonate => 5(S)-HPETE. Arachidonate + Oxygen <=> 5(S)-HPETE (R01595, EC 1.13.11.34). Catalysed by arachidonate 5-lipoxygenase: alox5a (134022088).
* 5(S)-HPETE => Leukotriene A4. 5(S)-HPETE <=> Leukotriene A4 + H2O (R03058, EC 1.13.11.34). Catalysed by arachidonate 5-lipoxygenase: alox5a.
* Leukotriene A4 => Leukotriene B4. Leukotriene A4 + H2O <=> Leukotriene B4 (R03057, EC 3.3.2.6). Catalysed by leukotriene-A4 hydrolase: lta4h (134037570).
* Leukotriene B4 => 12-Keto-leukotriene B4. Leukotriene B4 + NAD+ <=> 12-Keto-leukotriene B4 + H+ + NADH (R03863, EC 1.3.1.48). Catalysed by prostaglandin reductase 3: 134016844; prostaglandin reductase 2: ptgr2.
* Leukotriene B4 => 12-Keto-leukotriene B4. Leukotriene B4 + NADP+ <=> 12-Keto-leukotriene B4 + H+ + NADPH (R03864, EC 1.3.1.48). Catalysed by prostaglandin reductase 3: 134016844; prostaglandin reductase 2: ptgr2.
* Leukotriene A4 => Leukotriene C4. Leukotriene A4 + Glutathione <=> Leukotriene C4 (R03059, EC 4.4.1.20). Catalysed by leukotriene-C4 synthase: ltc4s (134033074).
* Leukotriene C4 => Leukotriene D4. Leukotriene C4 + H2O <=> Leukotriene D4 + L-Glutamate (R09875, EC 3.4.19.14). Catalysed by gamma-glutamyltranspeptidase / glutathione hydrolase / leukotriene-C4 hydrolase: ggt5a (134015395), ggt1a (134015397), ggt1b (134034034), ggt5b (134034231).
* 5(S)-HPETE => 5(S)-HETE. 2 Glutathione + 5(S)-HPETE <=> Glutathione disulfide + 5(S)-HETE + H2O (R07034, EC 1.11.1.12). Catalysed by phospholipid-hydroperoxide glutathione peroxidase: gpx4a, 134036191.
* Arachidonate => 12(S)-HPETE. Arachidonate + Oxygen <=> 12(S)-HPETE (R01596, EC 1.13.11.31). Catalysed by arachidonate 12-lipoxygenase: alox12 (134009542).
* 12(S)-HPETE => 12(S)-HETE. 2 Glutathione + 12(S)-HPETE <=> Glutathione disulfide + 12(S)-HETE + H2O (R13043, EC 1.11.1.12). Catalysed by phospholipid-hydroperoxide glutathione peroxidase: gpx4a, 134036191.
* Arachidonate => 20-HETE. Arachidonate + [Reduced NADPH---hemoprotein reductase] + Oxygen <=> 20-HETE + [Oxidized NADPH---hemoprotein reductase] + H2O (R07041, EC 1.14.14.80). Catalysed by long-chain fatty acid omega-monooxygenase: cyp2u1 (134034343).
* Arachidonate => 19(S)-HETE. Arachidonate + [Reduced NADPH---hemoprotein reductase] + Oxygen <=> 19(S)-HETE + [Oxidized NADPH---hemoprotein reductase] + H2O (R07046, EC 1.14.14.1, 1.14.14.80). Catalysed by cytochrome P450 family 2 subfamily J: 134012807; long-chain fatty acid omega-monooxygenase: cyp2u1.
* Arachidonate => 14,15-EET. Arachidonate + Oxygen + NADPH + H+ <=> 14,15-EET + NADP+ + H2O (R07048, EC 1.14.14.1). Catalysed by cytochrome P450 family 2 subfamily J: 134012807.
* 14,15-EET => 14,15-DHET. 14,15-EET + H2O <=> 14,15-DHET (R07108, EC 3.3.2.10). Catalysed by soluble epoxide hydrolase / lipid-phosphate phosphatase: ephx2 (134007660).
* Arachidonate => 11,12-EET. Arachidonate + Oxygen + NADPH + H+ <=> 11,12-EET + NADP+ + H2O (R07050, EC 1.14.14.1). Catalysed by cytochrome P450 family 2 subfamily J: 134012807.
* 11,12-EET => 11,12-DHET. 11,12-EET + H2O <=> 11,12-DHET (R07109, EC 3.3.2.10). Catalysed by soluble epoxide hydrolase / lipid-phosphate phosphatase: ephx2.
* Arachidonate => 8,9-EET. Arachidonate + Oxygen + NADPH + H+ <=> 8,9-EET + NADP+ + H2O (R07051, EC 1.14.14.1). Catalysed by cytochrome P450 family 2 subfamily J: 134012807.
* 8,9-EET => 8,9-DHET. 8,9-EET + H2O <=> 8,9-DHET (R07110, EC 3.3.2.10). Catalysed by soluble epoxide hydrolase / lipid-phosphate phosphatase: ephx2.
* Arachidonate => 5,6-EET. Arachidonate + Oxygen + NADPH + H+ <=> 5,6-EET + NADP+ + H2O (R07052, EC 1.14.14.1). Catalysed by cytochrome P450 family 2 subfamily J: 134012807.
* 5,6-EET => 5,6-DHET. 5,6-EET + H2O <=> 5,6-DHET (R07111, EC 3.3.2.10). Catalysed by soluble epoxide hydrolase / lipid-phosphate phosphatase: ephx2.
* Arachidonate => 8(S)-HPETE. Arachidonate + Oxygen <=> 8(S)-HPETE (R07053, EC 1.13.11.-). Catalysed by arachidonate 15-lipoxygenase (second type) / 8-lipoxygenase (S-type): 134038610.
